Organism: Physcomitrium patens
Source: MapMan bin assignment (PLAZA 5.0)

Genes assigned to this bin (1):
- LOC112287348 (uncharacterized LOC112287348)

MapMan bin: Cell cycle organisation > DNA replication > maturation > ribonuclease H2 complex > subunit B
Identifier: 13.2.4.1.2
Parent bin: Cell cycle organisation > DNA replication > maturation > ribonuclease H2 complex
